Pinene, camphor and geraniol degradation - Solibacillus sp. R5-41
KEGG pathway sob00907
Organism: Solibacillus sp. R5-41 (Prokaryotes > Bacteria > Bacilli > Solibacillus)
Projected from a reference pathway through KEGG orthologs, so not all of it need apply to this organism.
Class: Metabolism > Metabolism of terpenoids and polyketides

## Reactions
* 3-Hydroxy-3-(4-methylpent-3-en-1-yl)glutaryl-CoA => 7-Methyl-3-oxo-6-octenoyl-CoA. 3-Hydroxy-3-(4-methylpent-3-en-1-yl)glutaryl-CoA <=> 7-Methyl-3-oxo-6-octenoyl-CoA + Acetate (R08090, EC 4.1.3.4). Catalysed by hydroxymethylglutaryl-CoA lyase: CSE16_09390.
* 7-Methyl-3-oxo-6-octenoyl-CoA => 5-Methylhex-4-enoyl-CoA. 7-Methyl-3-oxo-6-octenoyl-CoA + CoA <=> 5-Methylhex-4-enoyl-CoA + Acetyl-CoA (R08091, EC 2.3.1.16). Catalysed by acetyl-CoA acyltransferase: CSE16_16985.
* 3-Hydroxy-5-methylhex-4-enoyl-CoA => 5-Methyl-3-oxo-4-hexenoyl-CoA. 3-Hydroxy-5-methylhex-4-enoyl-CoA + NAD+ <=> 5-Methyl-3-oxo-4-hexenoyl-CoA + NADH + H+ (R08094, EC 1.1.1.35). Catalysed by 3-hydroxyacyl-CoA dehydrogenase: CSE16_06045.
* 5-Methyl-3-oxo-4-hexenoyl-CoA => 3-Methylcrotonyl-CoA. 5-Methyl-3-oxo-4-hexenoyl-CoA + CoA <=> 3-Methylcrotonyl-CoA + Acetyl-CoA (R08095, EC 2.3.1.16). Catalysed by acetyl-CoA acyltransferase: CSE16_16985.
